Organism: Alkalitalea saponilacus SCBZ-SP2, genome GCF_002201795.1 (Bacteroidota); 6 of 7 orthologous groups of one pathway present.

- SsuD, Pyrimidine monooxygenase RutA (COG2141; EC 1.14.99.46): CDL62_RS09560 (WP_198314155.1, 343 aa)
- PncA, Ureidoacrylate amidohydrolase (COG1335; EC 3.5.1.110): CDL62_RS13910 (WP_079557268.1, 180 aa)
- RidA, Enamine deaminase RidA (COG0251; EC 3.5.99.10): CDL62_RS00025 (WP_079558749.1, 125 aa)
- NfnB, Malonic semialdehyde reductase (COG0778; EC 1.1.1.298): CDL62_RS03505 (WP_079557616.1, 248 aa), CDL62_RS10550 (WP_079556470.1, 191 aa), CDL62_RS11625 (WP_079556258.1, 210 aa), CDL62_RS14130 (WP_079558905.1, 178 aa), CDL62_RS16835 (WP_198314193.1, 247 aa), CDL62_RS17595 (WP_079557869.1, 209 aa), CDL62_RS17965 (WP_232468347.1, 178 aa), CDL62_RS18640 (WP_198314200.1, 426 aa)
- YdfG, 3-hydroxy acid dehydrogenase (COG4221; 1.1.1.298;EC 1.1.1.381): CDL62_RS11830 (WP_079556515.1, 256 aa)
- RutF, NADH-flavin reductase (COG1853; EC 1.5.1.42): CDL62_RS16520 (WP_079556813.1, 209 aa), CDL62_RS18640 (WP_198314200.1, 426 aa)
Not found in this genome: UraA (COG2233)

Pathway or system: Pyrimidine degradation.
